Organism: Microbotryum lychnidis-dioicae p1A1 Lamole. Proteins placed by automatic annotation (unreviewed entries).

Member: diacylglycerol O-acyltransferase (EC 2.3.1.20). Genes: MVLG_00129 (U5GY58)
  an acyl-CoA + a 1,2-diacyl-sn-glycerol = a triacyl-sn-glycerol + CoA [RHEA:10868]

Pathway: triacylglycerol biosynthesis (glycerolipid metabolism) in Microbotryum lychnidis-dioicae p1A1 Lamole.
